Organism: Cervus elaphus hippelaphus. Proteins placed by automatic annotation (unreviewed entries).

Sub-pathway: D-glyceraldehyde 3-phosphate and beta-D-fructose 6-phosphate from D-ribose 5-phosphate and D-xylulose 5-phosphate (non-oxidative stage)
Step 2 of 3: transaldolase (EC 2.2.1.2). Genes: Celaphus_00013098 (A0A212DH75)
  D-sedoheptulose 7-phosphate + D-glyceraldehyde 3-phosphate = D-erythrose 4-phosphate + beta-D-fructose 6-phosphate [RHEA:17053]

Sub-pathway: D-ribulose 5-phosphate from D-glucose 6-phosphate (oxidative stage)
Step 2 of 3: 6-phosphogluconolactonase (EC 3.1.1.31). Genes: Celaphus_00002989 (A0A212D0T4)
  6-phospho-D-glucono-1,5-lactone + H2O = 6-phospho-D-gluconate + H(+) [RHEA:12556]
Step 3 of 3: phosphogluconate dehydrogenase (NADP(+)-dependent, decarboxylating) (EC 1.1.1.44). Genes: Celaphus_00010966 (A0A212CQE7)
  6-phospho-D-gluconate + NADP(+) = D-ribulose 5-phosphate + CO2 + NADPH [RHEA:10116]

Pathway: pentose phosphate pathway (carbohydrate degradation) in Cervus elaphus hippelaphus.
